CTP biosynthesis via salvage pathway in Longimonas halophila

Class: Pyrimidine metabolism. Proteins placed by automatic annotation (unreviewed entries).

Sub-pathway: CTP from cytidine
Step 1 of 3: uridine/cytidine kinase (EC 2.7.1.48). Genes: udk (CRI93_11730, A0A2H3NJL6)
  uridine + ATP = UMP + ADP + H(+) [RHEA:16825]
  cytidine + ATP = CMP + ADP + H(+) [RHEA:24674]
